Organism: Zea mays
Source: MapMan bin assignment (MapMan store resource 537)

Receptor protein (2):
LOC103639460, LOC100284268

Transducer (2):
LOC100381787, LOC103631147

Modulator (10):
LOC100384662 LOC103654382 LOC100272383 LOC103627842 LOC103646632 LOC103641087 LOC103653403 LOC100273545 LOC103646487 LOC103641545

Transducer (1):
- LOC100275515 (uncharacterized LOC100275515)

MapMan bin: Phytohormone action > strigolactone > perception and signal transduction
Identifier: 11.9.2
Parent bin: Phytohormone action > strigolactone
Child terms with annotated genes: Phytohormone action > strigolactone > perception and signal transduction > receptor protein (D14) (2); Phytohormone action > strigolactone > perception and signal transduction > signal transducer (MAX2) (2); Phytohormone action > strigolactone > perception and signal transduction > signal modulator (SMXL) (10); Phytohormone action > strigolactone > perception and signal transduction > signal transducer (KUF1) (1)
